Organism: Agromyces binzhouensis. Proteins placed by automatic annotation (unreviewed entries).

Sub-pathway: CDP-diacylglycerol from sn-glycerol 3-phosphate
Step 3 of 3: phosphatidate cytidylyltransferase (EC 2.7.7.41). Genes: ESO86_10160 (A0A4Q2JM23)
  a 1,2-diacyl-sn-glycero-3-phosphate + CTP + H(+) = a CDP-1,2-diacyl-sn-glycerol + diphosphate [RHEA:16229]

Pathway: CDP-diacylglycerol biosynthesis (phospholipid metabolism) in Agromyces binzhouensis.
